RNA processing > RNA 3'-end processing > mRNA polyadenylation > Cleavage and Polyadenylation Specificity Factor (CPSF) complex > phosphatase component Ssu72
Aquilegia oxysepala, MapMan bin assignment (PLAZA 5.0)

Identifier: 16.3.1.2.10
Parent bin: RNA processing > RNA 3'-end processing > mRNA polyadenylation > Cleavage and Polyadenylation Specificity Factor (CPSF) complex

Genes assigned to this bin (2):
- Aqoxy5G00519
- Aqoxy6G02988
